Target: Nxph1
Organism: Rattus norvegicus (translated from human by orthology)
Evidence: text mining, prediction, high-throughput screens or automatic expansion of pathway diagrams; not curated as such by hand
Identifier: Q63366
Protein name: Neurexophilin-1

Text-mined or predicted regulation:
1. Transcription factors without a cited paper, each regulates transcription of Nxph1: A0A8I5ZMQ8, A6IHU9, Egr1, Fos, Gata3, Hnf4a, Prdm14, Runx1, Tal1, Tfap2c [PAZAR, DoRothEA confidence D]; A6HB98, A6HC66, Arnt, Bmal1, Esrra, F7EYG9, Mafg, Meis2, Ncoa3, Nme2, Pou2f1, Pou4f2, Sox11, Tead2, Tfap2a [ReMap, DoRothEA confidence D]; Foxa1 [HOCOMOCO, PAZAR, ReMap, DoRothEA confidence B]; Foxp1 [JASPAR, PAZAR, DoRothEA confidence C]; Suz12 [ENCODE-proximal]